Zeatin biosynthesis - Phalaenopsis equestris
KEGG pathway peq00908
Organism: Phalaenopsis equestris (Eukaryotes > Plants > Monocots > Orchid family)
Genes are placed on KEGG's reference pathway by orthology. The organism may not use every step.
Class: Metabolism > Metabolism of terpenoids and polyketides

## Reactions
Dimethylallyl diphosphate + tRNA => tRNA containing 6-isopentenyladenosine. Dimethylallyl diphosphate + tRNA adenine <=> Diphosphate + tRNA containing 6-isopentenyladenosine (R01122, EC 2.5.1.75). Catalysed by tRNA dimethylallyltransferase: 110028888, 110029334.
UDP-glucose + cis-Zeatin => O-beta-D-Glucopyranosyl-cis-zeatin + UDP. UDP-glucose + cis-Zeatin <=> UDP + O-beta-D-Glucopyranosyl-cis-zeatin (R07260, EC 2.4.1.215). Catalysed by cis-zeatin O-glucosyltransferase: 110021147, 110036403.
Dimethylallyl diphosphate + AMP => N6-(delta2-Isopentenyl)-adenosine 5'-monophosphate. Dimethylallyl diphosphate + AMP <=> Diphosphate + N6-(delta2-Isopentenyl)-adenosine 5'-monophosphate (R04038, EC 2.5.1.27). Catalysed by adenylate dimethylallyltransferase (cytokinin synthase): 110025920, 110025924, 110027775, 110030529.
N6-(delta2-Isopentenyl)-adenosine 5'-monophosphate => trans-Zeatin riboside monophosphate. N6-(delta2-Isopentenyl)-adenosine 5'-monophosphate + [Reduced NADPH---hemoprotein reductase] + Oxygen <=> trans-Zeatin riboside monophosphate + [Oxidized NADPH---hemoprotein reductase] + H2O (R08055). Catalysed by cytokinin trans-hydroxylase: 110028538.
Dihydrozeatin + UDP-glucose => UDP + Dihydrozeatin-O-glucoside. Dihydrozeatin + UDP-glucose <=> Dihydrozeatin-O-glucoside + UDP (R08076, EC 2.4.1.-). Catalysed by UDP-glucosyltransferase 73C: 110019269, 110019349, 110032400, 110039546.
N6-(Delta2-Isopentenyl)-adenine => 3-Methyl-2-butenal + Adenine. N6-(Delta2-Isopentenyl)-adenine + H2O + Acceptor <=> Adenine + 3-Methyl-2-butenal + Reduced acceptor (R05708, EC 1.5.99.12). Catalysed by cytokinin dehydrogenase: 110017822, 110023168, 110024452, 110026813, 110027828, 110032648, 110033843.
Dimethylallyl diphosphate + ATP => Isopentenyladenosine-5'-triphosphate. Dimethylallyl diphosphate + ATP <=> Isopentenyladenosine-5'-triphosphate + Diphosphate (R08051, EC 2.5.1.112). Catalysed by adenylate dimethylallyltransferase (cytokinin synthase): 110025920, 110025924, 110027775, 110030529.
Isopentenyladenosine-5'-triphosphate => trans-Zeatin riboside triphosphate. Isopentenyladenosine-5'-triphosphate + [Reduced NADPH---hemoprotein reductase] + Oxygen <=> trans-Zeatin riboside triphosphate + [Oxidized NADPH---hemoprotein reductase] + H2O (R08053). Catalysed by cytokinin trans-hydroxylase: 110028538.
Isopentenyladenosine-5'-diphosphate => trans-Zeatin riboside diphosphate. Isopentenyladenosine-5'-diphosphate + [Reduced NADPH---hemoprotein reductase] + Oxygen <=> trans-Zeatin riboside diphosphate + [Oxidized NADPH---hemoprotein reductase] + H2O (R08054). Catalysed by cytokinin trans-hydroxylase: 110028538.
Dimethylallyl diphosphate + ADP => Isopentenyladenosine-5'-diphosphate. Dimethylallyl diphosphate + ADP <=> Isopentenyladenosine-5'-diphosphate + Diphosphate (R08052, EC 2.5.1.112). Catalysed by adenylate dimethylallyltransferase (cytokinin synthase): 110025920, 110025924, 110027775, 110030529.
